Cysteine Metabolism in Corynebacterium kutscheri DSM 20755
Subsystem of EMBL GEMs Corynebacterium kutscheri DSM 20755, a genome-scale metabolic model of Corynebacterium kutscheri DSM 20755. It holds 10 reactions and 6 genes.
The model file names no subsystems; reactions are grouped by the subsystem or pathway that their identifiers have in BiGG, VMH, KEGG or MetaCyc, so a group may be only a fragment of its pathway.

1. Alanyl aminopeptidase (cys-gly), EC 3.4.13.18
   Cys-Gly + H2O → L-Cysteine + Glycine  (cytosol)
   Genes: WP_046438997.1 or WP_046441339.1

2. Cysteine synthase  Thiosulfate, EC 2.5.1.47, 2.5.1.49, 4.2.99.8
   O-Acetyl-L-serine + Reduced thioredoxin + Thiosulfate ⇌ Acetate + L-Cysteine + H+ + Sulfite + Oxidized thioredoxin  (cytosol)
   Genes: WP_046438934.1

3. Sulfite reductase  NADPH2, EC 1.8.1.2
   5 H+ + 3 NADPH + Sulfite → 3 H2O + Hydrogen sulfide + 3 NADP+  (cytosol)

4. Cysteine synthase, EC 2.5.1.65
   O-Acetyl-L-serine + Hydrogen sulfide → Acetate + L-Cysteine + H+  (cytosol)
   Genes: WP_046438934.1

5. Cysteine synthase, EC 2.5.1.47, 2.5.1.65
   O-Acetyl-L-serine + Hydrogen sulfide → Acetate + L-Cysteine  (cytosol)
   Genes: WP_046438934.1

6. 3',5'-bisphosphate nucleotidase, EC 3.1.3.7
   H2O + Adenosine 3',5'-bisphosphate → AMP + Phosphate  (cytosol)
   Genes: WP_046440342.1

7. Sulfate adenyltransferase, EC 2.7.7.4
   ATP + GTP + H2O + Sulfate → Adenosine 5'-phosphosulfate + GDP + Phosphate + Diphosphate  (cytosol)
   Genes: WP_046438628.1

8. Adenylyl-sulfate kinase, EC 2.7.1.25
   Adenosine 5'-phosphosulfate + ATP → ADP + H+ + 3'-Phosphoadenylyl sulfate  (cytosol)

9. Serine O-acetyltransferase, EC 2.3.1.30
   Acetyl-CoA + L-Serine ⇌ O-Acetyl-L-serine + CoA  (cytosol)
   Genes: WP_046438933.1

10. O-acetyl-L-serine sulfhydrylase, EC 2.5.1.47
   O-Acetyl-L-serine + Thiosulfate → Acetate + S-Sulfo-L-cysteine  (cytosol)
   Genes: WP_046438934.1